A KEGG organism pathway
Organism: Ornithinimicrobium faecis (Prokaryotes > Bacteria > Actinomycetota > Ornithinimicrobium)
Projected from a reference pathway through KEGG orthologs, so not all of it need apply to this organism.

Reactions:
  Propanoyl-CoA <=> Propenoyl-CoA. Propanoyl-CoA + Oxygen <=> Propenoyl-CoA + Hydrogen peroxide (R12356, EC 1.3.3.6). Catalysed by acyl-CoA oxidase: NF556_04240.
  Propenoyl-CoA <=> 3-Hydroxypropionyl-CoA. 3-Hydroxypropionyl-CoA <=> Propenoyl-CoA + H2O (R03045, EC 4.2.1.17). Catalysed by enoyl-CoA hydratase: NF556_17120.
  beta-Alanine <=> 3-Oxopropanoate. beta-Alanine + 2-Oxoglutarate <=> 3-Oxopropanoate + L-Glutamate (R00908, EC 2.6.1.19, 2.6.1.55). Catalysed by 4-aminobutyrate aminotransferase: NF556_14990; taurine---2-oxoglutarate transaminase: NF556_01785.
  5,6-Dihydrouracil <=> 3-Ureidopropionate. 5,6-Dihydrouracil + H2O <=> 3-Ureidopropionate (R02269, EC 3.5.2.2). Catalysed by dihydropyrimidinase: hydA (NF556_07065).
  3-Ureidopropionate <=> beta-Alanine. 3-Ureidopropionate + H2O <=> beta-Alanine + CO2 + Ammonia (R00905, EC 3.5.1.6). Catalysed by beta-ureidopropionase: NF556_07070; beta-ureidopropionase / N-carbamoyl-L-amino-acid hydrolase: NF556_16175, NF556_20060.
  3-Aminopropanal => beta-Alanine. 3-Aminopropanal + NAD+ + H2O <=> beta-Alanine + NADH + H+ (R00904, EC 1.2.1.3). Catalysed by aldehyde dehydrogenase (NAD+): NF556_00230, NF556_14185, NF556_17370, NF556_17395.
  4-Aminobutyraldehyde => 4-Aminobutanoate. 4-Aminobutyraldehyde + NAD+ + H2O <=> 4-Aminobutanoate + NADH + H+ (R02549, EC 1.2.1.3). Catalysed by aldehyde dehydrogenase (NAD+): NF556_00230, NF556_14185, NF556_17370, NF556_17395.
  1,3-Diaminopropane => 3-Aminopropanal. 1,3-Diaminopropane + Oxygen + H2O <=> 3-Aminopropanal + Ammonia + Hydrogen peroxide (R03139, EC 1.4.3.21). Catalysed by primary-amine oxidase: NF556_07605.

Name of this pathway: beta-Alanine metabolism - Ornithinimicrobium faecis
KEGG pathway ofa00410
Class: Metabolism > Metabolism of other amino acids
